Organism: Sulfurimonas autotrophica DSM 16294, genome GCF_000147355.1 (Campylobacterota); 4 of 8 orthologous groups of one pathway present.

- PdxB, 4-phosphoerythronate dehydrogenase (COG1052; EC 1.1.1.290): SAUT_RS00235 (WP_013325851.1, 311 aa)
  4-phospho-D-erythronate + NAD(+) = (R)-3-hydroxy-2-oxo-4-phosphooxybutanoate + NADH + H(+)
- dxs, Deoxyxylulose-5-phosphate synthase (COG1154; EC 2.2.1.7): SAUT_RS08325 (WP_041675508.1, 607 aa)
  D-glyceraldehyde 3-phosphate + pyruvate + H(+) = 1-deoxy-D-xylulose 5-phosphate + CO2
- pdxA, 4-hydroxy-L-threonine phosphate dehydrogenase PdxA (COG1995; EC 1.1.1.262): SAUT_RS04930 (WP_013326772.1, 317 aa)
  4-(phosphooxy)-L-threonine + NAD(+) = 3-amino-2-oxopropyl phosphate + CO2 + NADH
- pdxJ, Pyridoxine 5'-phosphate synthase PdxJ (COG0854; EC 2.6.99.2): SAUT_RS04935 (WP_041675404.1, 260 aa)
  3-amino-2-oxopropyl phosphate + 1-deoxy-D-xylulose 5-phosphate = pyridoxine 5'-phosphate + phosphate + 2 H2O + H(+)
Not found in this genome: pdxK (COG2240), pdxH (COG0259), SNZ1 (COG0214), SNZ2 (COG0311)

Pathway or system: Pyridoxal phosphate biosynthesis.
